Transport, extracellular in Geodermatophilus ruber DSM 45317
Subsystem of EMBL GEMs Geodermatophilus ruber DSM 45317, a genome-scale metabolic model of Geodermatophilus ruber DSM 45317. It holds 39 reactions and 23 genes.
The model file names no subsystems; reactions are grouped by the subsystem or pathway that their identifiers have in BiGG, VMH, KEGG or MetaCyc, so a group may be only a fragment of its pathway.

- Acetaldehyde [extracellular space] <-> Acetaldehyde [cytosol]. Acetaldehyde reversible transport, spontaneous (no gene).
- D Arabinose [extracellular space] <-> D Arabinose [cytosol]. D arabinose reversible transport, no gene assigned.
- L-Arginine [extracellular space] + H+ [extracellular space] -> L-Arginine [cytosol] + H+ [cytosol]. L arganine reversible transport via proton symport, encoded by WP_091322822.1.
- L-Arginine [extracellular space] <-> L-Arginine [cytosol]. ARGtiDF, encoded by WP_091328414.1.
- Butyrate (n-C4:0) [extracellular space] + H+ [extracellular space] <-> Butyrate (n-C4:0) [cytosol] + H+ [cytosol]. Butyrate transport via proton symport, reversible, no gene assigned.
- Benzoate [extracellular space] <-> Benzoate [cytosol]. Benzoate transport (diffusion), spontaneous (no gene).
- ATP [cytosol] + 2 Calcium [cytosol] + H2O [cytosol] -> ADP [cytosol] + Phosphate [cytosol] + 2 Calcium [extracellular space] + H+ [extracellular space]. CAATPS, encoded by WP_091326269.1.
- CO2 [extracellular space] <-> CO2 [cytosol]. CO2 transporter via diffusion, spontaneous (no gene).
- Carbon monoxide [cytosol] <-> Carbon monoxide [extracellular space]. CO transporter via diffusion, no gene assigned.
- Deoxyadenosine [extracellular space] + H+ [extracellular space] -> Deoxyadenosine [cytosol] + H+ [cytosol]. Deoxyadenosine transport in via proton symport, encoded by WP_091324181.1.
- H+ [extracellular space] + D-Lactate [extracellular space] <-> H+ [cytosol] + D-Lactate [cytosol]. D lactate transport via proton symport, encoded by WP_091322543.1.
- Ethanolamine [extracellular space] <-> Ethanolamine [cytosol]. Ethanolamine transport via diffusion  extracellular, no gene assigned.
- L-Fucose [extracellular space] + H+ [extracellular space] <-> L-Fucose [cytosol] + H+ [cytosol]. L-fucose transport via proton symport, encoded by WP_091324848.1.
- D-Glyceraldehyde [extracellular space] <-> D-Glyceraldehyde [cytosol]. Glyceraldehyde facilitated diffusion, encoded by WP_091322623.1.
- Glycolate [extracellular space] + H+ [extracellular space] <-> Glycolate [cytosol] + H+ [cytosol]. Glycolate transport via proton symport, reversible, encoded by WP_091322543.1.
- Glycerol [cytosol] <-> Glycerol [extracellular space]. Glycerol transport via channel, encoded by WP_091322623.1.
- Guanosine [extracellular space] + H+ [extracellular space] -> Guanosine [cytosol] + H+ [cytosol]. Guanosine transport in via proton symport, encoded by WP_091324181.1.
- Guanine [extracellular space] + H+ [extracellular space] -> Guanine [cytosol] + H+ [cytosol]. Guanine reversible transport via proton symport, encoded by WP_091322982.1.
- H2O [extracellular space] <-> H2O [cytosol]. H2O transport via diffusion, spontaneous (no gene).
- Hydrogen sulfide [extracellular space] <-> Hydrogen sulfide [cytosol]. H2St, spontaneous (no gene).
- H+ [extracellular space] + Hypoxanthine [extracellular space] -> H+ [cytosol] + Hypoxanthine [cytosol]. Hypoxanthine reversible transport via proton symport, encoded by WP_091322982.1.
- H+ [extracellular space] + Potassium [extracellular space] -> H+ [cytosol] + Potassium [cytosol]. Potassium reversible transport  via proton symport, encoded by WP_091321214.1 or WP_091321568.1.
- H+ [extracellular space] + Lactose [extracellular space] <-> H+ [cytosol] + Lactose [cytosol]. Lactose transport via proton symport, no gene assigned.
- H+ [extracellular space] + L-Lactate [extracellular space] <-> H+ [cytosol] + L-Lactate [cytosol]. L lactate reversible transport via proton symport, encoded by WP_091322543.1.
- L-Lysine [extracellular space] <-> L-Lysine [cytosol]. LYStiDF, encoded by WP_091328414.1.
- Sodium [cytosol] + H+ [extracellular space] -> H+ [cytosol] + Sodium [extracellular space]. Sodium proton antiporter  HNA is 11, encoded by WP_091322513.1 or WP_091323288.1 or WP_091323294.1 or WP_091323296.1 or WP_091323597.1.
- Ammonium [extracellular space] <-> Ammonium [cytosol]. Ammonia reversible transport, encoded by WP_091325777.1 or WP_091329487.1 (can also be spontaneous).
- Nitric oxide [extracellular space] <-> Nitric oxide [cytosol]. NO transport (diffusion), no gene assigned.
- O2 [extracellular space] <-> O2 [cytosol]. O2 transport  diffusion, spontaneous (no gene).
- Ornithine [extracellular space] <-> Ornithine [cytosol]. Ornithine transport via diffusion, encoded by WP_091328414.1.
- H+ [extracellular space] + Phosphate [extracellular space] <-> H+ [cytosol] + Phosphate [cytosol]. Phosphate reversible transport via symport, encoded by WP_091328956.1.
- H+ [extracellular space] + (R)-Pantothenate [extracellular space] <-> H+ [cytosol] + (R)-Pantothenate [cytosol]. Pantothenate reversible transport via proton symport, encoded by WP_091329254.1.
- Pyridoxine [extracellular space] <-> Pyridoxine [cytosol]. Pyridoxine transport via diffusion, no gene assigned.
- H+ [extracellular space] + Succinate [extracellular space] <-> H+ [cytosol] + Succinate [cytosol]. Succinate transport via proton symport, encoded by WP_091324993.1.
- H+ [extracellular space] + Thiamin [extracellular space] -> H+ [cytosol] + Thiamin [cytosol]. Thiamine transport in via proton symport, no gene assigned.
- Urea [extracellular space] <-> Urea [cytosol]. Urea transport via facilitate diffusion, encoded by WP_091322623.1 or WP_091327066.1.
- H+ [extracellular space] + Xanthosine [extracellular space] <-> H+ [cytosol] + Xanthosine [cytosol]. Xanthosine transport in via proton symport, encoded by WP_091324181.1.
- 2-Oxoglutarate [cytosol] + L-Malate [extracellular space] <-> L-Malate [cytosol] + 2-Oxoglutarate [extracellular space]. Alpha ketoglutaratemalate transporter, encoded by WP_091329041.1.
- 2-Oxoglutarate [extracellular space] + H+ [extracellular space] <-> 2-Oxoglutarate [cytosol] + H+ [cytosol]. 2 oxoglutarate reversible transport via symport, encoded by WP_091323019.1.

Genes: WP_091329041.1, WP_091323019.1, WP_091322822.1, WP_091328414.1, WP_091326269.1, WP_091324181.1, WP_091322543.1, WP_091324848.1, WP_091322623.1, WP_091322982.1, WP_091321214.1, WP_091321568.1, WP_091322513.1, WP_091323288.1, WP_091323294.1, WP_091323296.1, WP_091323597.1, WP_091325777.1, WP_091329487.1, WP_091328956.1, WP_091329254.1, WP_091324993.1, WP_091327066.1